Clusters of the STRING functional association network
Organism: Populus trichocarpa

Centrosome, and Spindle elongation: A0A2K2A5M2, A0A2K2BGU7, A0A2K2BZP2, A0A3N7G918, B9I4J8_POPTR
Metaxylem development, and Spindle elongation: A0A2K1XRN0, POPTR_T115700, A0A3N7FZW1, B9GN43_POPTR, B9HBJ4_POPTR
Metaxylem development, and Spindle elongation: A0A2K1ZLF6, A0A2K1ZWH9, A0A2K2AH17, A0A3N7FHH6, B9ICW8_POPTR
NMS complex, and Meiotic spindle checkpoint signaling: A0A2K1X344, A0A2K1YAZ6, A0A3N7EHV9, A0A3N7F114, B9GF76_POPTR, B9HEA9_POPTR, B9IEV8_POPTR
Kinesin complex: POPTR_T050500, A0A2K1XBG2, A0A2K1XN37, A0A2K1XW36, A0A2K1Y0F0, A0A2K1YJP0, A0A2K1YQ52, A0A2K1YUF3, A0A2K1Z6S5, A0A2K1Z8F5, A0A2K1ZIL8, A0A2K1ZZ15, A0A2K2AB67, A0A2K2AVH3, A0A2K2BJ06, A0A3N7FVP5, B9GLA7_POPTR, B9H1Y5_POPTR, B9HA02_POPTR, B9HYU6_POPTR, B9IC10_POPTR, U5GJX9_POPTR, U5GXM4_POPTR
Kinesin complex: POPTR_T050500, A0A2K1XBG2, A0A2K1XN37, A0A2K1XW36, A0A2K1Y0F0, A0A2K1YJP0, A0A2K1YQ52, A0A2K1YUF3, A0A2K1Z6S5, A0A2K1ZIL8, A0A2K1ZZ15, A0A2K2AVH3, A0A3N7FVP5, B9GLA7_POPTR, B9H1Y5_POPTR, B9HA02_POPTR, B9HYU6_POPTR
Kinesin complex: POPTR_T050500, A0A2K1XBG2, A0A2K1XN37, A0A2K1XW36, A0A2K1Y0F0, A0A2K1YQ52, A0A2K1ZIL8, A0A2K1ZZ15, A0A3N7FVP5, B9H1Y5_POPTR
Microtubule sliding, and RuvA domain 2-like: A0A2K1XN37, A0A2K1Y0F0, A0A2K1YQ52, A0A2K1ZIL8, A0A2K1ZZ15
Mixed, incl. MalT-like TPR region, and Plus-end-directed microtubule motor activity: A0A2K1XG89, A0A2K1XQX0, A0A2K1Y5N5, A0A2K1YQE5, A0A2K1ZEJ1, A0A2K1ZRM1, A0A2K2AHR4, A0A2K2APG6, A0A2K2BK87, A0A3N7EB27, A0A3N7EEK8, A0A3N7EQC6, A0A3N7EY34, A0A3N7EZZ0, A0A3N7FBA9, POPTR_T049166, A0A3N7FT66, A0A3N7FWI1, A0A3N7G7X8, A0A3N7HBX4, A0A3N7HDD0, A0A3N7HME2, A9PFT7_POPTR, B9GL22_POPTR, B9GPA7_POPTR, B9GRG6_POPTR, B9GXT8_POPTR, B9H8K8_POPTR, B9I395_POPTR, B9I8Z7_POPTR, B9IER0_POPTR, POPTR_T050000
Mixed, incl. MalT-like TPR region, and Ketol-acid reductoisomerase, C-terminal: A0A2K1XG89, A0A2K1XQX0, A0A2K1YQE5, A0A2K1ZEJ1, A0A2K2BK87, A0A3N7EEK8, A0A3N7EQC6, A0A3N7EY34, A0A3N7FBA9, A0A3N7FWI1, A0A3N7G7X8, A0A3N7HBX4, A0A3N7HDD0, A0A3N7HME2, A9PFT7_POPTR, B9GL22_POPTR, B9GXT8_POPTR, B9H8K8_POPTR, B9I395_POPTR, B9I8Z7_POPTR, B9IER0_POPTR
Mixed, incl. Tetratricopeptide repeat, and LNK family: A0A2K1XG89, A0A2K1YQE5, A0A2K1ZEJ1, A0A2K2BK87, A0A3N7EEK8, A0A3N7EQC6, A0A3N7EY34, A0A3N7FBA9, A0A3N7G7X8, A9PFT7_POPTR, B9H8K8_POPTR, B9I8Z7_POPTR, B9IER0_POPTR
Mixed, incl. MalT-like TPR region, and LNK family: A0A2K1XG89, A0A2K2BK87, A0A3N7EQC6, A0A3N7FBA9, A0A3N7G7X8, B9I8Z7_POPTR
Tetratricopeptide repeat, and LNK family: A0A2K1ZEJ1, A0A3N7EEK8, A0A3N7EY34, B9H8K8_POPTR, B9IER0_POPTR
Mixed, incl. Ribosomal_L15e, and Ribosomal protein L36e: A0A2K1WT72, A0A2K1XAH8, A0A2K1YM71, A0A2K2AFH3, POPTR_T075301, A9PD00_POPTR
Ketol-acid reductoisomerase, C-terminal, and MalT-like TPR region: A0A2K1XQX0, A0A3N7FWI1, A0A3N7HME2, B9GL22_POPTR, B9GXT8_POPTR
Mixed, incl. Spindle pole body-associated protein Vik1/Cik1, microtubule binding domain, and TPR repeat-containing thioredoxin TTL1-4: A0A2K1Y5N5, A0A2K1ZRM1, A0A2K2AHR4, A0A2K2APG6, A0A3N7EB27, A0A3N7EZZ0, POPTR_T049166, A0A3N7FT66, B9GPA7_POPTR, B9GRG6_POPTR, POPTR_T050000
TPR repeat-containing thioredoxin TTL1-4, and Calponin homology domain: A0A2K1Y5N5, A0A2K1ZRM1, A0A2K2AHR4, A0A2K2APG6, A0A3N7EB27, A0A3N7FT66
Spindle pole body-associated protein Vik1/Cik1, microtubule binding domain, and Megasporogenesis: A0A3N7EZZ0, POPTR_T049166, B9GPA7_POPTR, B9GRG6_POPTR, POPTR_T050000
Cyclins are a family of proteins that control the progression of cells through the cell cycle by activating cyclin-dependent kinase (Cdk) enzymes., and Cyclin-dependent kinase inhibitor: A0A2K1WVR3, A0A2K1XNK7, A0A2K2BGR1, A0A3N7ED44, A0A3N7F7V2, CYCD2;2, B9GIB0_POPTR, B9HHH7_POPTR, B9IG19_POPTR, U5G0J1_POPTR
Cyclin-dependent kinase inhibitor, and Cyclins are a family of proteins that control the progression of cells through the cell cycle by activating cyclin-dependent kinase (Cdk) enzymes.: A0A3N7ED44, A0A3N7F7V2, CYCD2;2, B9HHH7_POPTR, B9IG19_POPTR
Mixed, incl. Glycogen synthase kinase 3, catalytic domain, and Beta-catenin binding: POPTR_T058000, A0A2K1WXY2, A0A2K1XU45, A0A2K1Y025, A0A2K1YS96, A0A2K1ZGD1, A0A2K1ZK52, A0A2K1ZXJ6, A0A2K2AZK7, A0A2K2BJA1, A0A2K2C8F8, A0A3N7EE23, A0A3N7FR98, A0A3N7GB54, A0A3N7GK65, A9PD46_POPTR, B9GSY1_POPTR, B9GTF1_POPTR, B9HB91_POPTR, B9HQ17_POPTR, B9HQR9_POPTR, B9HXE7_POPTR, B9I2J8_POPTR, B9I6N0_POPTR, B9IAV4_POPTR, B9IC54_POPTR, B9MYV8_POPTR, B9MZS1_POPTR, B9N0F1_POPTR, B9N435_POPTR, B9N9T1_POPTR, U5FV08_POPTR, U5GAX0_POPTR
Mixed, incl. Glycogen synthase kinase 3, catalytic domain, and Beta-catenin binding: POPTR_T058000, A0A2K1WXY2, A0A2K1XU45, A0A2K1Y025, A0A2K1YS96, A0A2K1ZGD1, A0A2K1ZK52, A0A2K2AZK7, A0A2K2BJA1, A0A2K2C8F8, A0A3N7EE23, A0A3N7FR98, A0A3N7GK65, A9PD46_POPTR, B9GSY1_POPTR, B9GTF1_POPTR, B9HQ17_POPTR, B9HQR9_POPTR, B9I2J8_POPTR, B9I6N0_POPTR, B9IAV4_POPTR, B9IC54_POPTR, B9MYV8_POPTR, B9MZS1_POPTR, B9N0F1_POPTR, B9N435_POPTR, B9N9T1_POPTR, U5GAX0_POPTR
Mixed, incl. Glycogen synthase kinase 3, catalytic domain, and Beta-catenin binding: A0A2K1XU45, A0A2K1Y025, A0A2K1YS96, A0A2K1ZGD1, A0A2K2AZK7, A0A2K2BJA1, A0A2K2C8F8, A0A3N7EE23, A0A3N7FR98, A0A3N7GK65, B9GTF1_POPTR, B9HQ17_POPTR, B9HQR9_POPTR, B9I6N0_POPTR, B9IAV4_POPTR, B9IC54_POPTR, B9MYV8_POPTR, B9MZS1_POPTR, B9N0F1_POPTR, B9N435_POPTR
Glycogen synthase kinase 3, catalytic domain, and Beta-catenin binding: A0A2K1XU45, A0A2K1Y025, A0A2K1YS96, A0A2K1ZGD1, A0A2K2AZK7, A0A2K2BJA1, A0A3N7EE23, B9GTF1_POPTR, B9HQ17_POPTR, B9I6N0_POPTR, B9IC54_POPTR, B9MYV8_POPTR, B9MZS1_POPTR, B9N0F1_POPTR, B9N435_POPTR
Beta-catenin binding, and Glycogen synthase kinase 3, catalytic domain: A0A2K1XU45, A0A2K1Y025, A0A2K1YS96, A0A2K2BJA1, A0A3N7EE23, B9MZS1_POPTR, B9N0F1_POPTR
GBF-interacting protein 1, and UBA-like domain DUF1421: A0A2K2C8F8, A0A3N7FR98, A0A3N7GK65, B9HQR9_POPTR, B9IAV4_POPTR
Mixed, incl. Kinesin binding, and Microtubule-associated kinase-like protein RUNKEL: POPTR_T058000, A0A2K1WXY2, A0A2K1ZK52, B9GSY1_POPTR, B9I2J8_POPTR, B9N9T1_POPTR
Polymerase switching, and DNA strand elongation: POPTR_T169900, A0A2K1WMV2, A0A2K1WMX3, A0A2K1WP99, A0A2K1XI20, A0A2K1XXT4, A0A2K1XZJ6, A0A2K1YB77, A0A2K1Z0F2, A0A2K1Z2G5, A0A2K1ZN42, A0A2K1ZP91, A0A2K2AF74, A0A2K2AI83, A0A2K2AQM1, A0A2K2AS66, A0A2K2AS68, A0A2K2AWS1, A0A2K2B1G6, A0A2K2B4W1, A0A2K2B8D4, A0A2K2BFA8, A0A2K2BJ64, A0A2K2BSK6, A0A2K2C1E4, A0A3N7EMD6, A0A3N7EPI2, A0A3N7EV96, A0A3N7EYY3, A0A3N7F3U4, POPTR_T050733, A0A3N7FMU2, A0A3N7FMW8, A0A3N7FZE9, A0A3N7G1U9, A0A3N7G7B0, A0A3N7GEF3, A0A3N7GH25, A0A3N7GUZ5, A0A3N7HIH5, A0A3N7HVM9, A0A3N7HZ67, A9P9S4_POPTR, A9PCR2_POPTR, B9GG23_POPTR, B9GI46_POPTR, B9GIV9_POPTR, B9GWE8_POPTR, B9H7I3_POPTR, B9I1H1_POPTR, B9I3Y3_POPTR, B9I4B9_POPTR, B9I4W5_POPTR, B9IJG3_POPTR, FEN1, U5G160_POPTR, U5GUQ1_POPTR
Polymerase switching, and DNA strand elongation: POPTR_T169900, A0A2K1WMV2, A0A2K1WMX3, A0A2K1WP99, A0A2K1XI20, A0A2K1XXT4, A0A2K1XZJ6, A0A2K1YB77, A0A2K1Z0F2, A0A2K1Z2G5, A0A2K1ZN42, A0A2K1ZP91, A0A2K2AF74, A0A2K2AI83, A0A2K2AQM1, A0A2K2AS66, A0A2K2AS68, A0A2K2AWS1, A0A2K2B1G6, A0A2K2B4W1, A0A2K2B8D4, A0A2K2BFA8, A0A2K2BJ64, A0A2K2C1E4, A0A3N7EMD6, A0A3N7EPI2, A0A3N7EV96, A0A3N7EYY3, A0A3N7F3U4, POPTR_T050733, A0A3N7FMU2, A0A3N7FMW8, A0A3N7FZE9, A0A3N7G1U9, A0A3N7GUZ5, A0A3N7HIH5, A0A3N7HVM9, A0A3N7HZ67, A9PCR2_POPTR, B9GIV9_POPTR, B9GWE8_POPTR, B9H7I3_POPTR, B9I1H1_POPTR, B9I3Y3_POPTR, B9I4W5_POPTR, B9IJG3_POPTR, FEN1, U5G160_POPTR, U5GUQ1_POPTR
DNA replication initiation, and DNA strand elongation: POPTR_T169900, A0A2K1WMV2, A0A2K1WMX3, A0A2K1XI20, A0A2K1XXT4, A0A2K1Z0F2, A0A2K1Z2G5, A0A2K1ZP91, A0A2K2AS66, A0A2K2AS68, A0A2K2AWS1, A0A2K2B4W1, A0A2K2B8D4, A0A2K2BJ64, A0A3N7FMW8, A0A3N7GUZ5, A0A3N7HVM9, A0A3N7HZ67, A9PCR2_POPTR, B9GIV9_POPTR, B9I4W5_POPTR, B9IJG3_POPTR, FEN1, U5G160_POPTR
DNA replication initiation, and XPG I-region: A0A2K1WMX3, A0A2K1ZP91, A0A2K2AWS1, A0A2K2B4W1, A0A2K2B8D4, A0A2K2BJ64, A0A3N7GUZ5, A0A3N7HZ67, A9PCR2_POPTR, B9I4W5_POPTR, B9IJG3_POPTR, U5G160_POPTR
DNA replication initiation: A0A2K1ZP91, A0A2K2AWS1, A0A2K2B4W1, A0A2K2B8D4, A9PCR2_POPTR, B9I4W5_POPTR, U5G160_POPTR
DNA ligase activity, and PCNA complex: A0A2K1WMV2, A0A2K1Z2G5, A0A2K2AS66, A0A2K2AS68, A0A3N7FMW8, A0A3N7HVM9, B9GIV9_POPTR, FEN1
DNA polymerase III, clamp loader complex, gamma/delta/delta subunit, C-terminal, and Checkpoint protein Rad17/Rad24: A0A2K1WP99, A0A2K1XZJ6, A0A2K1ZN42, A0A2K2AF74, A0A2K2AI83, A0A2K2AQM1, A0A2K2B1G6, A0A2K2BFA8, A0A2K2C1E4, A0A3N7EMD6, A0A3N7EPI2, A0A3N7EV96, A0A3N7EYY3, A0A3N7F3U4, POPTR_T050733, A0A3N7FMU2, A0A3N7FZE9, A0A3N7G1U9, A0A3N7HIH5, B9GWE8_POPTR, B9H7I3_POPTR, B9I1H1_POPTR, B9I3Y3_POPTR, U5GUQ1_POPTR
DNA polymerase III, clamp loader complex, gamma/delta/delta subunit, C-terminal, and Checkpoint protein Rad17/Rad24: A0A2K1WP99, A0A2K1XZJ6, A0A2K1ZN42, A0A2K2AF74, A0A2K2AI83, A0A2K2BFA8, A0A2K2C1E4, A0A3N7EMD6, A0A3N7EV96, A0A3N7EYY3, A0A3N7F3U4, POPTR_T050733, A0A3N7FMU2, A0A3N7FZE9, A0A3N7G1U9, B9GWE8_POPTR, B9H7I3_POPTR, B9I3Y3_POPTR, U5GUQ1_POPTR
DNA replication factor C complex, and Checkpoint clamp complex: A0A2K1XZJ6, A0A2K1ZN42, A0A2K2AF74, A0A2K2BFA8, A0A3N7EYY3, POPTR_T050733, A0A3N7FMU2, A0A3N7FZE9, B9GWE8_POPTR, B9H7I3_POPTR, B9I3Y3_POPTR, U5GUQ1_POPTR
Checkpoint clamp complex, and Replication factor C, C-terminal: A0A2K1XZJ6, A0A2K2AF74, A0A2K2BFA8, A0A3N7FMU2, B9GWE8_POPTR, U5GUQ1_POPTR
Mixed, incl. Ribosomal protein L24e, and Ribosomal_L19e: A0A2K2B8A9, A0A3N7FCR9, A9P8N0_POPTR, B9HK59_POPTR, B9IED4_POPTR
Ctf18 RFC-like complex, and ATP-dependent helicase Rad3/Chl1-like: A0A2K2BSK6, A9P9S4_POPTR, B9GG23_POPTR, B9GI46_POPTR, B9I4B9_POPTR
Replisome: A0A2K2A2C7, A0A2K2A3K3, A0A2K2A4P6, A0A2K2A953, A0A2K2A987, A0A2K2CAJ7, A0A3N7FF73, A0A3N7FUG6, A0A3N7G4T2, A0A3N7I519, A9PI30_POPTR, B9ILG1_POPTR, B9IPX7_POPTR, U5FFY1_POPTR
